tRNA modification in Afipia carboxidovorans OM5

Genome GCF_000218565.1 (Alphaproteobacteria); 36 of 67 orthologous groups present.

- DusA, tRNA-dihydrouridine synthase (COG0042; EC 1.3.1.91): OCA5_RS07645 (WP_012563683.1, 332 aa), OCA5_RS09740 (WP_012563236.1, 343 aa)
  (1) 5,6-dihydrouridine(20) in tRNA + NADP(+) = uridine(20) in tRNA + NADPH + H(+). (2) 5,6-dihydrouridine(20) in tRNA + NAD(+) = uridine(20) in tRNA + NADH + H(+)
- MiaA, tRNA A37 N6-isopentenylltransferase MiaA (COG0324; EC 2.5.1.75): OCA5_RS13560 (WP_013913273.1, 312 aa)
  adenosine(37) in tRNA + dimethylallyl diphosphate = N(6)-dimethylallyladenosine(37) in tRNA + diphosphate
- MiaB, tRNA A37 methylthiotransferase MiaB (COG0621; EC 2.8.4.3): OCA5_RS00080 (WP_013912692.1, 473 aa), OCA5_RS01285 (WP_012561442.1, 420 aa), OCA5_RS09245 (WP_012563338.1, 440 aa)
  N(6)-dimethylallyladenosine(37) in tRNA + (sulfur carrier)-SH + AH2 + 2 S-adenosyl-L-methionine = 2-methylsulfanyl-N(6)-dimethylallyladenosine(37) in tRNA + (sulfur carrier)-H + 5'-deoxyadenosine + L-methionine + A + S-adenosyl-L-homocysteine + 2 H(+)
- TsaB, tRNA A37 threonylcarbamoyladenosine modification protein TsaB (COG1214): OCA5_RS00065 (WP_012561700.1, 226 aa)
- TsaC, tRNA A37 threonylcarbamoyladenosine synthetase subunit TsaC/SUA5/YrdC (COG0009; EC 2.7.7.87): OCA5_RS05845 (WP_013912943.1, 326 aa)
  L-threonine + hydrogencarbonate + ATP = L-threonylcarbamoyladenylate + diphosphate + H2O
- TsaD, tRNA A37 threonylcarbamoyltransferase TsaD (COG0533; EC 2.3.1.234): OCA5_RS01000 (WP_012561505.1, 357 aa)
  L-threonylcarbamoyladenylate + adenosine(37) in tRNA = N(6)-L-threonylcarbamoyladenosine(37) in tRNA + AMP + H(+)
- TsaE, tRNA A37 threonylcarbamoyladenosine biosynthesis protein TsaE (COG0802): OCA5_RS00240 (WP_012561662.1, 509 aa)
- TrmB, tRNA G46 N7-methylase TrmB (COG0220; EC 2.1.1.33): OCA5_RS00110 (WP_012561690.1, 240 aa), OCA5_RS02905 (WP_012564687.1, 199 aa)
  guanosine(46) in tRNA + S-adenosyl-L-methionine = N(7)-methylguanosine(46) in tRNA + S-adenosyl-L-homocysteine
- TrmD, tRNA G37 N-methylase TrmD (COG0336; EC 2.1.1.228): OCA5_RS01250 (WP_013912746.1, 266 aa)
  guanosine(37) in tRNA + S-adenosyl-L-methionine = N(1)-methylguanosine(37) in tRNA + S-adenosyl-L-homocysteine + H(+)
- MnmA, tRNA U34 2-thiouridine synthase MnmA/TrmU, contains the PP-loop ATPase domain (COG0482; EC 2.8.1.13): OCA5_RS13905 (WP_012562369.1, 393 aa)
  S-sulfanyl-L-cysteinyl-[protein] + uridine(34) in tRNA + AH2 + ATP = 2-thiouridine(34) in tRNA + L-cysteinyl-[protein] + A + AMP + diphosphate + H(+)
- MnmE, tRNA U34 5-carboxymethylaminomethyl modifying GTPase MnmE/TrmE (COG0486): OCA5_RS00795 (WP_012561549.1, 442 aa)
- MnmG, tRNA U34 5-carboxymethylaminomethyl modifying enzyme MnmG/GidA (COG0445): OCA5_RS00800 (WP_012561547.1, 624 aa)
- PcnB, tRNA nucleotidyltransferase/poly(A) polymerase (COG0617; EC 2.7.7.72): OCA5_RS05490 (WP_012564138.1, 422 aa)
  a tRNA precursor + 2 CTP + ATP = a tRNA with a 3' CCA end + 3 diphosphate
- QueA, S-adenosylmethionine:tRNA-ribosyltransferase-isomerase (queuine synthetase) (COG0809; EC 2.4.99.17): OCA5_RS09100 (WP_012563367.1, 361 aa)
  7-aminomethyl-7-carbaguanosine(34) in tRNA + S-adenosyl-L-methionine = epoxyqueuosine(34) in tRNA + adenine + L-methionine + 2 H(+)
- QueC, 7-cyano-7-deazaguanine synthase (queuosine biosynthesis) (COG0603; EC 6.3.4.20): OCA5_RS09695 (WP_013913115.1, 244 aa)
  7-carboxy-7-carbaguanine + NH4(+) + 2 ATP = 7-cyano-7-carbaguanine + 2 AMP + 2 diphosphate + 2 H(+)
- QueD, 6-pyruvoyl-tetrahydropterin synthase (COG0720; EC 4.1.2.50): OCA5_RS05510 (WP_012564133.1, 121 aa)
  7,8-dihydroneopterin 3'-triphosphate + H2O = 6-carboxy-5,6,7,8-tetrahydropterin + triphosphate + acetaldehyde + 2 H(+)
- QueE, 7-carboxy-7-deazaguanine synthase NrdG/QueE (COG0602; EC:4.3.99.3): OCA5_RS05515 (WP_012564132.1, 210 aa)
  6-carboxy-5,6,7,8-tetrahydropterin + H(+) = 7-carboxy-7-carbaguanine + NH4(+)
- QueFC, NADPH-dependent 7-cyano-7-deazaguanine reductase QueF, C-terminal domain (COG0780; EC 1.7.1.13): OCA5_RS08800 (WP_012563432.1, 158 aa)
  7-aminomethyl-7-carbaguanine + 2 NADP(+) = 7-cyano-7-carbaguanine + 2 NADPH + 3 H(+)
- SpoU, tRNA G18 (ribose-2'-O)-methylase SpoU (COG0566; EC 2.1.1.34): OCA5_RS11875 (WP_012562799.1, 274 aa)
  guanosine(18) in tRNA + S-adenosyl-L-methionine = 2'-O-methylguanosine(18) in tRNA + S-adenosyl-L-homocysteine + H(+)
- TadA, tRNA(Arg) A34 adenosine deaminase TadA (COG0590; EC 3.5.4.33): OCA5_RS04395 (WP_013912869.1, 148 aa), OCA5_RS04565 (WP_012564338.1, 154 aa), OCA5_RS06340 (WP_013912960.1, 226 aa), OCA5_RS10235 (WP_013913146.1, 209 aa)
  adenosine(34) in tRNA + H2O + H(+) = inosine(34) in tRNA + NH4(+)
- RluF, tRNA(Tyr)-35 pseudouridylate synthase RluF (COG1187): OCA5_RS04400 (WP_012564373.1, 693 aa)
- Tgt, Queuine/archaeosine tRNA-ribosyltransferase (COG0343; EC 2.4.2.29): OCA5_RS09105 (WP_012563366.1, 377 aa)
  7-aminomethyl-7-carbaguanine + guanosine(34) in tRNA = 7-aminomethyl-7-carbaguanosine(34) in tRNA + guanine
- TilS, tRNA(Ile)-lysidine synthase TilS/MesJ or tRNA-C32 2-thiocytidine synthase TtcA (COG0037; EC 6.3.4.19;EC 2.8.1.-): OCA5_RS04190 (WP_013912863.1, 341 aa)
  cytidine(34) in tRNA(Ile2) + L-lysine + ATP = lysidine(34) in tRNA(Ile2) + AMP + diphosphate + H(+)
- Trm4, tRNA-C34 or C48 C5-methylase Trm4/Trm9 (COG0144; EC:2.1.1.229;EC 2.1.1.-): OCA5_RS00965 (WP_012561513.1, 446 aa), OCA5_RS07995 (WP_012563607.1, 433 aa)
  5-(carboxymethyl)uridine(34) in tRNA + S-adenosyl-L-methionine = 5-(2-methoxy-2-oxoethyl)uridine(34) in tRNA + S-adenosyl-L-homocysteine
- Trm7, tRNA-C32/G34 (ribose-2'-O)-methylase Trm7 (COG0293; EC 2.1.1.205): OCA5_RS07975 (WP_012563611.1, 225 aa)
  cytidine(32)/guanosine(34) in tRNA + 2 S-adenosyl-L-methionine = 2'-O-methylcytidine(32)/2'-O-methylguanosine(34) in tRNA + 2 S-adenosyl-L-homocysteine + 2 H(+)
- TrmA, tRNA/tmRNA/rRNA uracil-C5-methylase, TrmA/RlmC/RlmD family (COG2265; EC 2.1.1.35;EC 2.1.1.189;EC 2.1.1.190): OCA5_RS05980 (WP_012564032.1, 413 aa)
  uridine(54) in tRNA + S-adenosyl-L-methionine = 5-methyluridine(54) in tRNA + S-adenosyl-L-homocysteine + H(+); uridine(747) in 23S rRNA + S-adenosyl-L-methionine = 5-methyluridine(747) in 23S rRNA + S-adenosyl-L-homocysteine + H(+); uridine(1939) in 23S rRNA + S-adenosyl-L-methionine = 5-methyluridine(1939) in 23S rRNA + S-adenosyl-L-homocysteine + H(+)
- TrmFO, Folate-dependent tRNA-U54 methylase TrmFO/GidA (COG1206; EC 2.1.1.74): OCA5_RS09000 (WP_012563389.1, 477 aa)
  (1) uridine(54) in tRNA + (6R)-5,10-methylene-5,6,7,8-tetrahydrofolate + NADH + H(+) = 5-methyluridine(54) in tRNA + (6S)-5,6,7,8-tetrahydrofolate + NAD(+). (2) uridine(54) in tRNA + (6R)-5,10-methylene-5,6,7,8-tetrahydrofolate + NADPH + H(+) = 5-methyluridine(54) in tRNA + (6S)-5,6,7,8-tetrahydrofolate + NADP(+)
- TrmJ, tRNA-C32,U32 (ribose-2'-O)-methylase TrmJ or a related methyltransferase (COG0565; EC 2.1.1.200): OCA5_RS12830 (WP_012562604.1, 391 aa)
  (1) cytidine(32) in tRNA + S-adenosyl-L-methionine = 2'-O-methylcytidine(32) in tRNA + S-adenosyl-L-homocysteine + H(+). (2) uridine(32) in tRNA + S-adenosyl-L-methionine = 2'-O-methyluridine(32) in tRNA + S-adenosyl-L-homocysteine + H(+)
- Dcm, tRNA-C38 C5-methylase DNMT2/TRDMT1 (COG0270; EC 2.1.1.204): OCA5_RS01845 (WP_012561326.1, 562 aa), OCA5_RS12235 (WP_012562725.1, 752 aa)
  cytidine(38) in tRNA + S-adenosyl-L-methionine = 5-methylcytidine(38) in tRNA + S-adenosyl-L-homocysteine + H(+)
- CmoM, tRNA-U34 5-carboxymethoxyuridine methylase CmoM (COG2227; EC:2.1.1.-): OCA5_RS02100 (WP_012561276.1, 254 aa), OCA5_RS10595 (WP_013913164.1, 256 aa)
- TapT, tRNA-U47 aminocarboxypropyltransferase TapT (COG1187; EC:2.5.1.25): OCA5_RS04400 (WP_012564373.1, 693 aa)
  a uridine in tRNA + S-adenosyl-L-methionine = a 3-[(3S)-3-amino-3-carboxypropyl]uridine in tRNA + S-methyl-5'-thioadenosine + H(+)
- TrmL, tRNA(Leu) C34 or U34 (ribose-2'-O)-methylase TrmL, contains SPOUT domain (COG0219; EC 2.1.1.207): OCA5_RS05520 (WP_012564131.1, 158 aa)
  (1) cytidine(34) in tRNA + S-adenosyl-L-methionine = 2'-O-methylcytidine(34) in tRNA + S-adenosyl-L-homocysteine + H(+). (2) 5-carboxymethylaminomethyluridine(34) in tRNA(Leu) + S-adenosyl-L-methionine = 5-carboxymethylaminomethyl-2'-O-methyluridine(34) in tRNA(Leu) + S-adenosyl-L-homocysteine + H(+)
- TrmN6, tRNA1(Val) A37 N6-methylase TrmN6 (COG4123; EC 2.1.1.223): OCA5_RS01770 (WP_244396121.1, 489 aa), OCA5_RS05710 (WP_012564090.1, 266 aa)
  adenosine(37) in tRNA1(Val) + S-adenosyl-L-methionine = N(6)-methyladenosine(37) in tRNA1(Val) + S-adenosyl-L-homocysteine + H(+)
- TrmO, tRNA (Thr-GGU) A37 N6-methylase (COG1720; EC 2.1.1.-): OCA5_RS10895 (WP_012563001.1, 164 aa)
- TruA, tRNA-U38,U39,U40 pseudouridine synthase TruA (COG0101; EC 5.4.99.12): OCA5_RS03015 (WP_012564664.1, 245 aa)
  uridine(38/39/40) in tRNA = pseudouridine(38/39/40) in tRNA
- TruB, tRNA-U55 pseudouridine synthase TruB (COG0130; EC 5.4.99.25): OCA5_RS00145 (WP_012561681.1, 359 aa)
  uridine(55) in tRNA = pseudouridine(55) in tRNA
Not found in this genome: MiaE (COG4445), TcdA (COG1179), Bud32 (COG3642), Pcc1 (COG2892), Trm11 (COG1041), MnmC (COG4121), QueG (COG1600), CCA1 (COG1746), Cgi121 (COG1617), Gcd14 (COG2519), Pus10 (COG1258), SEN2 (COG1676), SelU (COG2603), Tan1 (COG1818), Thg1 (COG4021), TiaS (COG1571), TmcA (COG1444), TmcAL (COG1323), Trl1 (COG5324), Trm5 (COG2520), CmoB (COG0500), TrmK (COG2384), TrmR (COG4122), TrmY (COG1901), Trm1 (COG1867), Trm10 (COG2419), Trm14 (COG0116), TruD (COG0585), Tyw1 (COG0731), Tyw3 (COG1590),  (COG2117)
